Peroxisome - Pleionea litopenaei
KEGG pathway plei04146
Organism: Pleionea litopenaei (Prokaryotes > Bacteria > other Gammaproteobacteria > Pleionea)
Derived from the reference map by orthology, which does not show that the pathway is active here.
Class: Cellular Processes > Transport and catabolism

[Genes]
  fadD (Q9312_02320): long-chain-fatty-acid--CoA ligase FadD [K01897; EC 6.2.1.3]
  nudC (Q9312_02225): NAD(+) diphosphatase [K03426; EC 3.6.1.22]
  Q9312_04110: NADP-dependent isocitrate dehydrogenase [K00031; EC 1.1.1.42]
  Q9312_04950: hydroxymethylglutaryl-CoA lyase [K01640; EC 4.1.3.4]
  Q9312_05295: Fe-Mn family superoxide dismutase [K04564; EC 1.15.1.1]
